A KEGG organism pathway
Organism: Parelusimicrobium proximum (Prokaryotes > Bacteria > Elusimicrobiota > Parelusimicrobium)
Projected from a reference pathway through KEGG orthologs, so not all of it need apply to this organism.
Only part of this genome's gene assignments is listed here.

Reactions
* 5,10-Methylenetetrahydrofolate <=> Tetrahydrofolate. 5,10-Methylenetetrahydrofolate + dUMP + NADPH + H+ <=> Tetrahydrofolate + dTMP + NADP+ (R06613, EC 2.1.1.148). Catalysed by thymidylate synthase (FAD): Dip518_000919.
* Folinic acid => 5,10-Methenyltetrahydrofolate. ATP + Folinic acid + H+ <=> ADP + Orthophosphate + 5,10-Methenyltetrahydrofolate (R02301, EC 6.3.3.2). Catalysed by glutamate formiminotransferase / 5-formyltetrahydrofolate cyclo-ligase: Dip518_000288.
* 5-Formiminotetrahydrofolate <=> Tetrahydrofolate. 5-Formiminotetrahydrofolate + L-Glutamate <=> Tetrahydrofolate + N-Formimino-L-glutamate (R02287, EC 2.1.2.5). Catalysed by glutamate formiminotransferase / 5-formyltetrahydrofolate cyclo-ligase: Dip518_000288.
* Folinic acid => Tetrahydrofolate. Folinic acid + L-Glutamate <=> Tetrahydrofolate + N-Formyl-L-glutamate (R03189, EC 2.1.2.5). Catalysed by glutamate formiminotransferase / 5-formyltetrahydrofolate cyclo-ligase: Dip518_000288.

Other genes on the map
* Dip518_001155: dihydrolipoamide dehydrogenase [K00382; EC 1.8.1.4]

Name of this pathway: One carbon pool by folate - Parelusimicrobium proximum
KEGG pathway pprx00670
Class: Metabolism > Metabolism of cofactors and vitamins
